Organism: Brassica oleracea
Source: MapMan bin assignment (PLAZA 5.0)

Genes assigned to this bin (8):
BolC3t15341H, BolC5t30142H, BolC5t29832H, BolC8t52017H, BolC6t40170H, BolC3t20087H, BolC4t28651H, BolC8t49359H

MapMan bin: Vesicle trafficking > post-Golgi trafficking > target membrane fusion > membrane fusion complexes > Qb-type SNARE components > GOS-group component
Identifier: 22.3.5.1.2.3
Parent bin: Vesicle trafficking > post-Golgi trafficking > target membrane fusion > membrane fusion complexes > Qb-type SNARE components
